Organism: Arabidopsis thaliana
Source: MapMan bin assignment (Mercator4 X4, Ensembl Plants 39)

Genes assigned to this bin (2):
- AT1G51400 (Photosystem II 5 kD protein)
- PSBTN (photosystem II subunit T)

MapMan bin: Photosynthesis > photophosphorylation > photosystem II > PS-II complex > component PsbTn
Identifier: 1.1.1.2.11
Parent bin: Photosynthesis > photophosphorylation > photosystem II > PS-II complex
